One subsystem of AGORA2 Enterococcus faecalis ERR2221251, a genome-scale metabolic model of Enterococcus faecalis ERR2221251, version 2.01: 160 reactions and 162 genes (part 1 of 2).

reaction | equation | compartment | EC | gene rule | PMID
1,5-Diaminopentane (cadaverine) export | 1,5-Diaminopentane [cytosol] → 1,5-Diaminopentane [extracellular space] | several | - | - | -
2-Oxobutanoate transport via proton symport, reversible | 2-Oxobutanoate [extracellular space] + proton [extracellular space] ⇌ 2-Oxobutanoate [cytosol] + proton [cytosol] | several | - | - | -
4-aminobenzoic acid transport via proton symport | 4-Aminobenzoate [extracellular space] + proton [extracellular space] → 4-Aminobenzoate [cytosol] + proton [cytosol] | several | - | - | -
Acetaldehyde Reversible Transport | Acetaldehyde [extracellular space] ⇌ Acetaldehyde [cytosol] | several | - | - | -
N-acetylglucosamine transport via proton symport irreversible | N-acetyl-D-glucosamine [extracellular space] + proton [extracellular space] → N-acetyl-D-glucosamine [cytosol] + proton [cytosol] | several | - | - | -
N-Acetyl-D-glucosamine transport via PEP:Pyr PTS | N-acetyl-D-glucosamine [extracellular space] + Phosphoenolpyruvate [cytosol] → N-acetyl-D-glucosamine 6-phosphate(2-) [cytosol] + Pyruvate [cytosol] | several | 2.7.1.69 | unknown gene and (ERR2221251.contigs.RAST.CDS.161 or ERR2221251.contigs.RAST.CDS.2554 or ERR2221251.contigs.RAST.CDS.160) and (ERR2221251.contigs.RAST.CDS.2554 or ERR2221251.contigs.RAST.CDS.160 or ERR2221251.contigs.RAST.CDS.161) and ERR2221251.contigs.RAST.CDS.1077 | -
Transport of Pyruvate Reversible via Proton Symport | proton [extracellular space] + Pyruvate [extracellular space] ⇌ proton [cytosol] + Pyruvate [cytosol] | several | - | - | -
R acetoin diffusion | (R)-Acetoin [extracellular space] ⇌ (R)-Acetoin [cytosol] | several | - | - | -
acetate transporter | Acetate [extracellular space] ⇌ Acetate [cytosol] | several | - | - | -
adenine transport in via proton symport | Adenine [extracellular space] + proton [extracellular space] → Adenine [cytosol] + proton [cytosol] | several | - | - | -
Adenosine Transport Cnt3 | Adenosine [extracellular space] + proton [extracellular space] ⇌ Adenosine [cytosol] + proton [cytosol] | several | - | - | -
Adenosylcobalamin transport via ABC system | Adenosylcobalamin [extracellular space] + ATP [cytosol] + Water [cytosol] → Adenosylcobalamin [cytosol] + ADP [cytosol] + proton [cytosol] + hydrogenphosphate [cytosol] | several | - | ERR2221251.contigs.RAST.CDS.2675 and ERR2221251.contigs.RAST.CDS.2674 and ERR2221251.contigs.RAST.CDS.2676 | -
L-alanyl-L-aspartate transport via ABC system | L-alanyl-L-aspartate [extracellular space] + ATP [cytosol] + Water [cytosol] → ADP [cytosol] + L-alanyl-L-aspartate [cytosol] + proton [cytosol] + hydrogenphosphate [cytosol] | several | - | (ERR2221251.contigs.RAST.CDS.1265 or ERR2221251.contigs.RAST.CDS.1423) or (ERR2221251.contigs.RAST.CDS.1263 or ERR2221251.contigs.RAST.CDS.1421) or (ERR2221251.contigs.RAST.CDS.1424 or ERR2221251.contigs.RAST.CDS.1264) or (ERR2221251.contigs.RAST.CDS.1420 or ERR2221251.contigs.RAST.CDS.1260 or ERR2221251.contigs.RAST.CDS.2552 or ERR2221251.contigs.RAST.CDS.671 or ERR2221251.contigs.RAST.CDS.268 or ERR2221251.contigs.RAST.CDS.365 or ERR2221251.contigs.RAST.CDS.910 or ERR2221251.contigs.RAST.CDS.1404 or ERR2221251.contigs.RAST.CDS.1693 or ERR2221251.contigs.RAST.CDS.95) | -
L-alanyl-L-glutamine transport via ABC system | L-alanyl-L-glutamine [extracellular space] + ATP [cytosol] + Water [cytosol] → ADP [cytosol] + L-alanyl-L-glutamine [cytosol] + proton [cytosol] + hydrogenphosphate [cytosol] | several | - | (ERR2221251.contigs.RAST.CDS.1265 or ERR2221251.contigs.RAST.CDS.1423) or (ERR2221251.contigs.RAST.CDS.1263 or ERR2221251.contigs.RAST.CDS.1421) or (ERR2221251.contigs.RAST.CDS.1424 or ERR2221251.contigs.RAST.CDS.1264) or (ERR2221251.contigs.RAST.CDS.1420 or ERR2221251.contigs.RAST.CDS.1260 or ERR2221251.contigs.RAST.CDS.2552 or ERR2221251.contigs.RAST.CDS.671 or ERR2221251.contigs.RAST.CDS.268 or ERR2221251.contigs.RAST.CDS.365 or ERR2221251.contigs.RAST.CDS.910 or ERR2221251.contigs.RAST.CDS.1404 or ERR2221251.contigs.RAST.CDS.1693 or ERR2221251.contigs.RAST.CDS.95) | -
L-alanyl-L-glutamate transport via ABC system | L-alanyl-L-glutamate [extracellular space] + ATP [cytosol] + Water [cytosol] → ADP [cytosol] + L-alanyl-L-glutamate [cytosol] + proton [cytosol] + hydrogenphosphate [cytosol] | several | - | (ERR2221251.contigs.RAST.CDS.1423 or ERR2221251.contigs.RAST.CDS.1265) or (ERR2221251.contigs.RAST.CDS.1421 or ERR2221251.contigs.RAST.CDS.1263) or (ERR2221251.contigs.RAST.CDS.1424 or ERR2221251.contigs.RAST.CDS.1264) or (ERR2221251.contigs.RAST.CDS.1420 or ERR2221251.contigs.RAST.CDS.2552 or ERR2221251.contigs.RAST.CDS.1260 or ERR2221251.contigs.RAST.CDS.1404 or ERR2221251.contigs.RAST.CDS.910 or ERR2221251.contigs.RAST.CDS.365 or ERR2221251.contigs.RAST.CDS.671 or ERR2221251.contigs.RAST.CDS.268 or ERR2221251.contigs.RAST.CDS.95 or ERR2221251.contigs.RAST.CDS.1693) | -
L-alanylglycine transport via ABC system | L-alanylglycine [extracellular space] + ATP [cytosol] + Water [cytosol] → ADP [cytosol] + L-alanylglycine [cytosol] + proton [cytosol] + hydrogenphosphate [cytosol] | several | - | (ERR2221251.contigs.RAST.CDS.1423 or ERR2221251.contigs.RAST.CDS.1265) or (ERR2221251.contigs.RAST.CDS.1421 or ERR2221251.contigs.RAST.CDS.1263) or (ERR2221251.contigs.RAST.CDS.1424 or ERR2221251.contigs.RAST.CDS.1264) or (ERR2221251.contigs.RAST.CDS.268 or ERR2221251.contigs.RAST.CDS.671 or ERR2221251.contigs.RAST.CDS.1404 or ERR2221251.contigs.RAST.CDS.910 or ERR2221251.contigs.RAST.CDS.365 or ERR2221251.contigs.RAST.CDS.95 or ERR2221251.contigs.RAST.CDS.1693 or ERR2221251.contigs.RAST.CDS.1420 or ERR2221251.contigs.RAST.CDS.1260 or ERR2221251.contigs.RAST.CDS.2552) | -
L-alanyl-L-histidine transport via ABC system | L-alanyl-L-histidine [extracellular space] + ATP [cytosol] + Water [cytosol] → ADP [cytosol] + L-alanyl-L-histidine [cytosol] + proton [cytosol] + hydrogenphosphate [cytosol] | several | - | (ERR2221251.contigs.RAST.CDS.1423 or ERR2221251.contigs.RAST.CDS.1265) or (ERR2221251.contigs.RAST.CDS.1263 or ERR2221251.contigs.RAST.CDS.1421) or (ERR2221251.contigs.RAST.CDS.1264 or ERR2221251.contigs.RAST.CDS.1424) or (ERR2221251.contigs.RAST.CDS.1420 or ERR2221251.contigs.RAST.CDS.2552 or ERR2221251.contigs.RAST.CDS.1260 or ERR2221251.contigs.RAST.CDS.365 or ERR2221251.contigs.RAST.CDS.910 or ERR2221251.contigs.RAST.CDS.1404 or ERR2221251.contigs.RAST.CDS.671 or ERR2221251.contigs.RAST.CDS.268 or ERR2221251.contigs.RAST.CDS.1693 or ERR2221251.contigs.RAST.CDS.95) | -
L-alanyl-L-leucine transport via ABC system | L-alanyl-L-leucine [extracellular space] + ATP [cytosol] + Water [cytosol] → ADP [cytosol] + L-alanyl-L-leucine [cytosol] + proton [cytosol] + hydrogenphosphate [cytosol] | several | - | (ERR2221251.contigs.RAST.CDS.1423 or ERR2221251.contigs.RAST.CDS.1265) or (ERR2221251.contigs.RAST.CDS.1421 or ERR2221251.contigs.RAST.CDS.1263) or (ERR2221251.contigs.RAST.CDS.1424 or ERR2221251.contigs.RAST.CDS.1264) or (ERR2221251.contigs.RAST.CDS.1420 or ERR2221251.contigs.RAST.CDS.2552 or ERR2221251.contigs.RAST.CDS.1260 or ERR2221251.contigs.RAST.CDS.365 or ERR2221251.contigs.RAST.CDS.910 or ERR2221251.contigs.RAST.CDS.1404 or ERR2221251.contigs.RAST.CDS.671 or ERR2221251.contigs.RAST.CDS.268 or ERR2221251.contigs.RAST.CDS.1693 or ERR2221251.contigs.RAST.CDS.95) | -
L-alanyl-L-threonine transport via ABC system | L-alanyl-L-threonine [extracellular space] + ATP [cytosol] + Water [cytosol] → ADP [cytosol] + L-alanyl-L-threonine [cytosol] + proton [cytosol] + hydrogenphosphate [cytosol] | several | - | (ERR2221251.contigs.RAST.CDS.1423 or ERR2221251.contigs.RAST.CDS.1265) or (ERR2221251.contigs.RAST.CDS.1421 or ERR2221251.contigs.RAST.CDS.1263) or (ERR2221251.contigs.RAST.CDS.1424 or ERR2221251.contigs.RAST.CDS.1264) or (ERR2221251.contigs.RAST.CDS.95 or ERR2221251.contigs.RAST.CDS.1693 or ERR2221251.contigs.RAST.CDS.1404 or ERR2221251.contigs.RAST.CDS.365 or ERR2221251.contigs.RAST.CDS.910 or ERR2221251.contigs.RAST.CDS.671 or ERR2221251.contigs.RAST.CDS.268 or ERR2221251.contigs.RAST.CDS.2552 or ERR2221251.contigs.RAST.CDS.1260 or ERR2221251.contigs.RAST.CDS.1420) | -
L-Alanine Reversible Transport via Proton Symport | L-alanine [extracellular space] + proton [extracellular space] ⇌ L-alanine [cytosol] + proton [cytosol] | several | - | - | -
Allatoin transport in via proton symport | Allantoin [extracellular space] + proton [extracellular space] ⇌ Allantoin [cytosol] + proton [cytosol] | several | - | ERR2221251.contigs.RAST.CDS.114 or ERR2221251.contigs.RAST.CDS.421 | -
arbutin transport via PEP:Pyr PTS | Arbutin [extracellular space] + Phosphoenolpyruvate [cytosol] → Arbutin 6-phosphate [cytosol] + Pyruvate [cytosol] | several | - | (ERR2221251.contigs.RAST.CDS.2644 or ERR2221251.contigs.RAST.CDS.822 or ERR2221251.contigs.RAST.CDS.1581) and unknown gene and (ERR2221251.contigs.RAST.CDS.2644 or ERR2221251.contigs.RAST.CDS.822 or ERR2221251.contigs.RAST.CDS.1581) and ERR2221251.contigs.RAST.CDS.1077 and (ERR2221251.contigs.RAST.CDS.1581 or ERR2221251.contigs.RAST.CDS.2644 or ERR2221251.contigs.RAST.CDS.822) | -
L-arabinose transport via ABC system | L-arabinose [extracellular space] + ATP [cytosol] + Water [cytosol] → ADP [cytosol] + L-arabinose [cytosol] + proton [cytosol] + hydrogenphosphate [cytosol] | several | 3.6.3.17 | (ERR2221251.contigs.RAST.CDS.1988 and ERR2221251.contigs.RAST.CDS.1989 and ERR2221251.contigs.RAST.CDS.1987) or ERR2221251.contigs.RAST.CDS.1290 | -
L arginine transport in via proton symport | L-arginine [extracellular space] + proton [extracellular space] → L-arginine [cytosol] + proton [cytosol] | several | - | - | -
Y+Lat2 Utilized Transport | L-arginine [extracellular space] + Ornithine [cytosol] ⇌ L-arginine [cytosol] + Ornithine [extracellular space] | several | - | ERR2221251.contigs.RAST.CDS.905 or ERR2221251.contigs.RAST.CDS.632 or ERR2221251.contigs.RAST.CDS.1295 | -
arsenobetaine transport in via ABC system | Arsenobetaine [extracellular space] + ATP [cytosol] + Water [cytosol] → ADP [cytosol] + Arsenobetaine [cytosol] + proton [cytosol] + hydrogenphosphate [cytosol] | several | - | ERR2221251.contigs.RAST.CDS.1618 and ERR2221251.contigs.RAST.CDS.1617 and ERR2221251.contigs.RAST.CDS.1618 | -
L-asparagine reversible transport via proton symport | L-asparagine [extracellular space] + proton [extracellular space] ⇌ L-asparagine [cytosol] + proton [cytosol] | several | - | - | -
L-aspartate reversible transport via proton symport | L-aspartate [extracellular space] + proton [extracellular space] ⇌ L-aspartate [cytosol] + proton [cytosol] | several | - | - | -
Transport of (R)-3-hydroxybutanoate [extraorganism-cytosol](passive) | (R)-3-hydroxybutyrate [extracellular space] ⇌ (R)-3-hydroxybutyrate [cytosol] | several | - | ERR2221251.contigs.RAST.CDS.2025 | -
Biotin transport via ABC system | ATP [cytosol] + Biotin [extracellular space] + Water [cytosol] → ADP [cytosol] + Biotin [cytosol] + proton [cytosol] + hydrogenphosphate [cytosol] | several | - | ERR2221251.contigs.RAST.CDS.395 | -
Calcium transport via proton antiport, irreversible | calcium(2+) [extracellular space] + proton [cytosol] → calcium(2+) [cytosol] + proton [extracellular space] | several | - | - | -
Cob(1)alamin transport via ABC system | ATP [cytosol] + Cob(I)alamin [extracellular space] + Water [cytosol] → ADP [cytosol] + Cob(I)alamin [cytosol] + proton [cytosol] + hydrogenphosphate [cytosol] | several | 3.6.3.33 | ERR2221251.contigs.RAST.CDS.2675 and unknown gene and ERR2221251.contigs.RAST.CDS.2674 and ERR2221251.contigs.RAST.CDS.2676 | -
Cob(II)alamin transport via ABC system | ATP [cytosol] + Cob(II)alamin [extracellular space] + Water [cytosol] → ADP [cytosol] + Cob(II)alamin [cytosol] + proton [cytosol] + hydrogenphosphate [cytosol] | several | - | ERR2221251.contigs.RAST.CDS.2675 and ERR2221251.contigs.RAST.CDS.2674 and ERR2221251.contigs.RAST.CDS.2676 | -
cadmium transport out via ABC system | ATP [cytosol] + Cadmium [cytosol] + Water [cytosol] → ADP [cytosol] + Cadmium [extracellular space] + proton [cytosol] + hydrogenphosphate [cytosol] | several | 3.6.3.3, 3.6.3.46 | ERR2221251.contigs.RAST.CDS.1603 or ERR2221251.contigs.RAST.CDS.2512 or ERR2221251.contigs.RAST.CDS.317 or ERR2221251.contigs.RAST.CDS.1229 | -
cellobiose transport via PEPPyr PTS | cellobiose [extracellular space] + Phosphoenolpyruvate [cytosol] → 6-Phospho-beta-D-glucosyl-(1,4)-D-glucose [cytosol] + Pyruvate [cytosol] | several | - | (ERR2221251.contigs.RAST.CDS.215 and (ERR2221251.contigs.RAST.CDS.2277 or ERR2221251.contigs.RAST.CDS.216 or ERR2221251.contigs.RAST.CDS.2572 or ERR2221251.contigs.RAST.CDS.252 or ERR2221251.contigs.RAST.CDS.800 or ERR2221251.contigs.RAST.CDS.1387)) or (ERR2221251.contigs.RAST.CDS.1391 or ERR2221251.contigs.RAST.CDS.1386 or ERR2221251.contigs.RAST.CDS.1385 or ERR2221251.contigs.RAST.CDS.214 or ERR2221251.contigs.RAST.CDS.2276 or ERR2221251.contigs.RAST.CDS.931) | -
L-cysteinylglycine transport via ABC system | ATP [cytosol] + L-cysteinylglycine [extracellular space] + Water [cytosol] → ADP [cytosol] + L-cysteinylglycine [cytosol] + proton [cytosol] + hydrogenphosphate [cytosol] | several | - | (ERR2221251.contigs.RAST.CDS.1265 or ERR2221251.contigs.RAST.CDS.1423) or (ERR2221251.contigs.RAST.CDS.1263 or ERR2221251.contigs.RAST.CDS.1421) or (ERR2221251.contigs.RAST.CDS.1424 or ERR2221251.contigs.RAST.CDS.1264) or (ERR2221251.contigs.RAST.CDS.1260 or ERR2221251.contigs.RAST.CDS.2552 or ERR2221251.contigs.RAST.CDS.1420 or ERR2221251.contigs.RAST.CDS.95 or ERR2221251.contigs.RAST.CDS.1693 or ERR2221251.contigs.RAST.CDS.671 or ERR2221251.contigs.RAST.CDS.268 or ERR2221251.contigs.RAST.CDS.1404 or ERR2221251.contigs.RAST.CDS.365 or ERR2221251.contigs.RAST.CDS.910) | -
choline transport via ABC system | ATP [cytosol] + Choline [extracellular space] + Water [cytosol] → ADP [cytosol] + Choline [cytosol] + proton [cytosol] + hydrogenphosphate [cytosol] | several | - | ERR2221251.contigs.RAST.CDS.1221 and ERR2221251.contigs.RAST.CDS.1219 and ERR2221251.contigs.RAST.CDS.1218 and ERR2221251.contigs.RAST.CDS.1220 | -
Choline ABC transport | ATP [cytosol] + Choline sulfate [extracellular space] + Water [cytosol] → ADP [cytosol] + Choline sulfate [cytosol] + proton [cytosol] + hydrogenphosphate [cytosol] | several | - | ERR2221251.contigs.RAST.CDS.1219 and ERR2221251.contigs.RAST.CDS.1221 and ERR2221251.contigs.RAST.CDS.1220 and ERR2221251.contigs.RAST.CDS.1218 | -
citrate transport in via proton symport | Citrate [extracellular space] + proton [extracellular space] → Citrate [cytosol] + proton [cytosol] | several | - | - | -
CO2 Transporter via Diffusion | Carbon dioxide [extracellular space] ⇌ Carbon dioxide [cytosol] | several | - | - | -
cobalt transport in/out via permease (no H+) | Co2+ [cytosol] ⇌ Co2+ [extracellular space] | several | - | ERR2221251.contigs.RAST.CDS.1360 | -
L-carnitine transport via ABC system | ATP [cytosol] + L-Carnitine [extracellular space] + Water [cytosol] → ADP [cytosol] + L-Carnitine [cytosol] + proton [cytosol] + hydrogenphosphate [cytosol] | several | - | ERR2221251.contigs.RAST.CDS.1218 and ERR2221251.contigs.RAST.CDS.1220 and ERR2221251.contigs.RAST.CDS.1221 and ERR2221251.contigs.RAST.CDS.1219 | -
cytosine transport in via proton symport | cytosine [extracellular space] + proton [extracellular space] → cytosine [cytosol] + proton [cytosol] | several | - | ERR2221251.contigs.RAST.CDS.114 | -
Crotono-betaine ABC transport | ATP [cytosol] + crotonobetaine [extracellular space] + Water [cytosol] → ADP [cytosol] + crotonobetaine [cytosol] + proton [cytosol] + hydrogenphosphate [cytosol] | several | - | ERR2221251.contigs.RAST.CDS.1618 and ERR2221251.contigs.RAST.CDS.1617 and ERR2221251.contigs.RAST.CDS.1618 | -
L-cysteine reversible transport via proton symport | L-cysteine [extracellular space] + proton [extracellular space] ⇌ L-cysteine [cytosol] + proton [cytosol] | several | - | - | -
M-diaminopimelic acid ABC transport | meso-2,6-Diaminoheptanedioate [extracellular space] + ATP [cytosol] + Water [cytosol] → meso-2,6-Diaminoheptanedioate [cytosol] + ADP [cytosol] + proton [cytosol] + hydrogenphosphate [cytosol] | several | - | - | -
Deoxyribose transport via ABC system | ATP [cytosol] + 2-deoxy-D-ribose [extracellular space] + Water [cytosol] → ADP [cytosol] + 2-deoxy-D-ribose [cytosol] + proton [cytosol] + hydrogenphosphate [cytosol] | several | - | unknown genes and ERR2221251.contigs.RAST.CDS.838 | -
Ethanolamine transport in via proton symport | Ethanolamine [extracellular space] + proton [extracellular space] → Ethanolamine [cytosol] + proton [cytosol] | several | - | ERR2221251.contigs.RAST.CDS.2655 | -
ethanol reversible transport via proton symport | Ethanol [extracellular space] + proton [extracellular space] ⇌ Ethanol [cytosol] + proton [cytosol] | several | - | - | -
iron (II) transport via ABC system | ATP [cytosol] + Fe2+ [extracellular space] + Water [cytosol] → ADP [cytosol] + Fe2+ [cytosol] + proton [cytosol] + hydrogenphosphate [cytosol] | several | - | ERR2221251.contigs.RAST.CDS.679 | -
iron (III) transport via ABC system | ATP [cytosol] + Fe3+ [extracellular space] + Water [cytosol] → ADP [cytosol] + Fe3+ [cytosol] + proton [cytosol] + hydrogenphosphate [cytosol] | several | 3.6.3.30 | - | -
Ferrichrome transport via ABC module | ATP [cytosol] + Ferrichrome [extracellular space] + Water [cytosol] → ADP [cytosol] + Ferrichrome [cytosol] + proton [cytosol] + hydrogenphosphate [cytosol] | several | - | (ERR2221251.contigs.RAST.CDS.1405 and ERR2221251.contigs.RAST.CDS.1406 and (ERR2221251.contigs.RAST.CDS.1408 or ERR2221251.contigs.RAST.CDS.1407)) or (ERR2221251.contigs.RAST.CDS.602 and unknown genes | -
Folate secretion | Folate [cytosol] → Folate [extracellular space] | several | - | - | -
formate transport in via proton symport | Formate [extracellular space] + proton [extracellular space] ⇌ Formate [cytosol] + proton [cytosol] | several | - | ERR2221251.contigs.RAST.CDS.392 or ERR2221251.contigs.RAST.CDS.2498 | -
D-fructose transport via PEP:Pyr PTS | D-Fructose [extracellular space] + Phosphoenolpyruvate [cytosol] → D-Fructose 1-phosphate [cytosol] + Pyruvate [cytosol] | several | - | unknown gene and (ERR2221251.contigs.RAST.CDS.2559 or ERR2221251.contigs.RAST.CDS.1071 or ERR2221251.contigs.RAST.CDS.2558 or ERR2221251.contigs.RAST.CDS.2557) and (ERR2221251.contigs.RAST.CDS.2559 or ERR2221251.contigs.RAST.CDS.1071 or ERR2221251.contigs.RAST.CDS.2557) and (ERR2221251.contigs.RAST.CDS.2559 or ERR2221251.contigs.RAST.CDS.1071 or ERR2221251.contigs.RAST.CDS.2557) and ERR2221251.contigs.RAST.CDS.1077 | -
Transport of D-Fructose via Uniport | D-Fructose [extracellular space] ⇌ D-Fructose [cytosol] | several | - | - | -
Galactitol transport via PEP:Pyr PTS | galactitol [extracellular space] + Phosphoenolpyruvate [cytosol] → Galactitol 1-phosphate [cytosol] + Pyruvate [cytosol] | several | - | unknown genes and ERR2221251.contigs.RAST.CDS.1077 | -
D-galactose transport via ABC system | ATP [cytosol] + D-Galactose [extracellular space] + Water [cytosol] → ADP [cytosol] + D-Galactose [cytosol] + proton [cytosol] + hydrogenphosphate [cytosol] | several | 3.6.3.17 | - | -
D-glucosamine transport via PEP:Pyr PTS | D-Glucosamine [extracellular space] + Phosphoenolpyruvate [cytosol] → D-Glucosamine 6-phosphate [cytosol] + Pyruvate [cytosol] | several | - | ERR2221251.contigs.RAST.CDS.1077 and unknown gene | -
gbbtn[c] ABC transport | ATP [cytosol] + gamma-butyrobetaine [extracellular space] + Water [cytosol] → ADP [cytosol] + gamma-butyrobetaine [cytosol] + proton [cytosol] + hydrogenphosphate [cytosol] | several | - | ERR2221251.contigs.RAST.CDS.1617 and ERR2221251.contigs.RAST.CDS.1618 and ERR2221251.contigs.RAST.CDS.1618 | -
D-gluconate transport via proton symport, reversible | D-gluconate [extracellular space] + proton [extracellular space] ⇌ D-gluconate [cytosol] + proton [cytosol] | several | - | - | -
D-glucose transport via ABC system | ATP [cytosol] + D-glucose [extracellular space] + Water [cytosol] → ADP [cytosol] + D-glucose [cytosol] + proton [cytosol] + hydrogenphosphate [cytosol] | several | 3.6.3.17 | (ERR2221251.contigs.RAST.CDS.1988 and ERR2221251.contigs.RAST.CDS.1989 and ERR2221251.contigs.RAST.CDS.1987) or ERR2221251.contigs.RAST.CDS.1290 | -
D-glucose transport via PEP:Pyr PTS | D-glucose [extracellular space] + Phosphoenolpyruvate [cytosol] → D-Glucose 6-phosphate [cytosol] + Pyruvate [cytosol] | several | - | (ERR2221251.contigs.RAST.CDS.2105 and unknown genes or (ERR2221251.contigs.RAST.CDS.2105 and ERR2221251.contigs.RAST.CDS.1077 and unknown genes or ((ERR2221251.contigs.RAST.CDS.1312 or ERR2221251.contigs.RAST.CDS.499) and (ERR2221251.contigs.RAST.CDS.499 or ERR2221251.contigs.RAST.CDS.1312)) | -
L-glutamine transport via ABC system | ATP [cytosol] + L-glutamine [extracellular space] + Water [cytosol] → ADP [cytosol] + L-glutamine [cytosol] + proton [cytosol] + hydrogenphosphate [cytosol] | several | 3.6.3.21 | ERR2221251.contigs.RAST.CDS.1023 and unknown genes | -
L-glutamate transport via proton symport, reversible | L-glutamate [extracellular space] + proton [extracellular space] ⇌ L-glutamate [cytosol] + proton [cytosol] | several | - | ERR2221251.contigs.RAST.CDS.761 | -
Glycyl-L-asparagine transport via ABC system | ATP [cytosol] + Glycyl-L-asparagine [extracellular space] + Water [cytosol] → ADP [cytosol] + Glycyl-L-asparagine [cytosol] + proton [cytosol] + hydrogenphosphate [cytosol] | several | - | (ERR2221251.contigs.RAST.CDS.1423 or ERR2221251.contigs.RAST.CDS.1265) or (ERR2221251.contigs.RAST.CDS.1421 or ERR2221251.contigs.RAST.CDS.1263) or (ERR2221251.contigs.RAST.CDS.1424 or ERR2221251.contigs.RAST.CDS.1264) or (ERR2221251.contigs.RAST.CDS.268 or ERR2221251.contigs.RAST.CDS.671 or ERR2221251.contigs.RAST.CDS.365 or ERR2221251.contigs.RAST.CDS.910 or ERR2221251.contigs.RAST.CDS.1404 or ERR2221251.contigs.RAST.CDS.1693 or ERR2221251.contigs.RAST.CDS.95 or ERR2221251.contigs.RAST.CDS.1420 or ERR2221251.contigs.RAST.CDS.1260 or ERR2221251.contigs.RAST.CDS.2552) | -
Glycyl-L-aspartate transport via ABC system | ATP [cytosol] + Glycyl-L-aspartate [extracellular space] + Water [cytosol] → ADP [cytosol] + Glycyl-L-aspartate [cytosol] + proton [cytosol] + hydrogenphosphate [cytosol] | several | - | (ERR2221251.contigs.RAST.CDS.1423 or ERR2221251.contigs.RAST.CDS.1265) or (ERR2221251.contigs.RAST.CDS.1263 or ERR2221251.contigs.RAST.CDS.1421) or (ERR2221251.contigs.RAST.CDS.1424 or ERR2221251.contigs.RAST.CDS.1264) or (ERR2221251.contigs.RAST.CDS.1260 or ERR2221251.contigs.RAST.CDS.2552 or ERR2221251.contigs.RAST.CDS.1420 or ERR2221251.contigs.RAST.CDS.1693 or ERR2221251.contigs.RAST.CDS.95 or ERR2221251.contigs.RAST.CDS.671 or ERR2221251.contigs.RAST.CDS.268 or ERR2221251.contigs.RAST.CDS.365 or ERR2221251.contigs.RAST.CDS.910 or ERR2221251.contigs.RAST.CDS.1404) | -
Glycine betaine transport via ABC system | ATP [cytosol] + glycine betaine [extracellular space] + Water [cytosol] → ADP [cytosol] + glycine betaine [cytosol] + proton [cytosol] + hydrogenphosphate [cytosol] | several | - | (ERR2221251.contigs.RAST.CDS.1617 and ERR2221251.contigs.RAST.CDS.1618 and ERR2221251.contigs.RAST.CDS.1618) or ERR2221251.contigs.RAST.CDS.1113 or ERR2221251.contigs.RAST.CDS.1112 or ERR2221251.contigs.RAST.CDS.1617 | -
Gly-Cys ABC transporter | ATP [cytosol] + Gly-Cys [extracellular space] + Water [cytosol] → ADP [cytosol] + Gly-Cys [cytosol] + proton [cytosol] + hydrogenphosphate [cytosol] | several | - | (ERR2221251.contigs.RAST.CDS.1265 or ERR2221251.contigs.RAST.CDS.1423) or (ERR2221251.contigs.RAST.CDS.1263 or ERR2221251.contigs.RAST.CDS.1421) or (ERR2221251.contigs.RAST.CDS.1424 or ERR2221251.contigs.RAST.CDS.1264) or (ERR2221251.contigs.RAST.CDS.365 or ERR2221251.contigs.RAST.CDS.910 or ERR2221251.contigs.RAST.CDS.1404 or ERR2221251.contigs.RAST.CDS.268 or ERR2221251.contigs.RAST.CDS.671 or ERR2221251.contigs.RAST.CDS.1693 or ERR2221251.contigs.RAST.CDS.95 or ERR2221251.contigs.RAST.CDS.1420 or ERR2221251.contigs.RAST.CDS.2552 or ERR2221251.contigs.RAST.CDS.1260) | -
Glycerol Transport via Channel | Glycerol [cytosol] ⇌ Glycerol [extracellular space] | several | - | ERR2221251.contigs.RAST.CDS.1776 | -
Glycyl-L-glutamine transport via ABC system | ATP [cytosol] + Glycyl-L-glutamine [extracellular space] + Water [cytosol] → ADP [cytosol] + Glycyl-L-glutamine [cytosol] + proton [cytosol] + hydrogenphosphate [cytosol] | several | - | (ERR2221251.contigs.RAST.CDS.1265 or ERR2221251.contigs.RAST.CDS.1423) or (ERR2221251.contigs.RAST.CDS.1263 or ERR2221251.contigs.RAST.CDS.1421) or (ERR2221251.contigs.RAST.CDS.1264 or ERR2221251.contigs.RAST.CDS.1424) or (ERR2221251.contigs.RAST.CDS.2552 or ERR2221251.contigs.RAST.CDS.1260 or ERR2221251.contigs.RAST.CDS.1420 or ERR2221251.contigs.RAST.CDS.1693 or ERR2221251.contigs.RAST.CDS.95 or ERR2221251.contigs.RAST.CDS.365 or ERR2221251.contigs.RAST.CDS.910 or ERR2221251.contigs.RAST.CDS.1404 or ERR2221251.contigs.RAST.CDS.268 or ERR2221251.contigs.RAST.CDS.671) | -
Glycyl-L-glutamate transport via ABC system | ATP [cytosol] + Glycyl-L-glutamate [extracellular space] + Water [cytosol] → ADP [cytosol] + Glycyl-L-glutamate [cytosol] + proton [cytosol] + hydrogenphosphate [cytosol] | several | - | (ERR2221251.contigs.RAST.CDS.1265 or ERR2221251.contigs.RAST.CDS.1423) or (ERR2221251.contigs.RAST.CDS.1421 or ERR2221251.contigs.RAST.CDS.1263) or (ERR2221251.contigs.RAST.CDS.1424 or ERR2221251.contigs.RAST.CDS.1264) or (ERR2221251.contigs.RAST.CDS.95 or ERR2221251.contigs.RAST.CDS.1693 or ERR2221251.contigs.RAST.CDS.671 or ERR2221251.contigs.RAST.CDS.268 or ERR2221251.contigs.RAST.CDS.1404 or ERR2221251.contigs.RAST.CDS.910 or ERR2221251.contigs.RAST.CDS.365 or ERR2221251.contigs.RAST.CDS.1260 or ERR2221251.contigs.RAST.CDS.2552 or ERR2221251.contigs.RAST.CDS.1420) | -
Transport of Glycylleucine by the Apical Pept1 Amino Acid Transporters | Glycylleucine [extracellular space] + proton [extracellular space] → Glycylleucine [cytosol] + proton [cytosol] | several | - | (ERR2221251.contigs.RAST.CDS.1265 or ERR2221251.contigs.RAST.CDS.1423) or (ERR2221251.contigs.RAST.CDS.1421 or ERR2221251.contigs.RAST.CDS.1263) or (ERR2221251.contigs.RAST.CDS.1424 or ERR2221251.contigs.RAST.CDS.1264) or (ERR2221251.contigs.RAST.CDS.1420 or ERR2221251.contigs.RAST.CDS.1260 or ERR2221251.contigs.RAST.CDS.2552 or ERR2221251.contigs.RAST.CDS.671 or ERR2221251.contigs.RAST.CDS.268 or ERR2221251.contigs.RAST.CDS.1404 or ERR2221251.contigs.RAST.CDS.365 or ERR2221251.contigs.RAST.CDS.910 or ERR2221251.contigs.RAST.CDS.95 or ERR2221251.contigs.RAST.CDS.1693) | -

Subsystem: Transport, extracellular